DUMP biosynthesis in Xanthomonas hortorum pv. vitians

Class: Pyrimidine metabolism. Proteins placed by automatic annotation (unreviewed entries).

Sub-pathway: dUMP from dCTP (dUTP route)
Step 1 of 2: dCTP deaminase (EC 3.5.4.13). Genes: dcd (CFBP498_24770, A0A6V7DKY9)
  dCTP + H2O + H(+) = dUTP + NH4(+) [RHEA:22680]
Step 2 of 2: dUTP diphosphatase (EC 3.6.1.23). Genes: dut (CFBP498_11540, A0A6V7CAU4)
  dUTP + H2O = dUMP + diphosphate + H(+) [RHEA:10248]
